Organism: Thermoproteus tenax Kra 1, genome GCF_000253055.1 (Crenarchaeota); 1 of 8 orthologous groups of one pathway present.

- RpiA, Ribose 5-phosphate isomerase A (COG0120; EC 5.3.1.6): TTX_RS09865 (WP_014127905.1, 226 aa)
  aldehydo-D-ribose 5-phosphate = D-ribulose 5-phosphate
Not found in this genome: Zwf (COG0364), Pgl (COG0363), Gnd (COG0362), Rpe (COG0036), RpiB (COG0698), TktA (COG0021), TalB (COG0176)

Pathway or system: Pentose phosphate pathway.
